# RNA biosynthesis > RNA polymerase II-dependent transcription > transcription termination > R-loop removal > type-1A topoisomerase (TOP3b)

Organism: Gossypium hirsutum
Source: MapMan bin assignment (PLAZA 5.0)

Genes assigned to this bin (2):
- Gohir.A10G131800
- Gohir.D10G135200

Identifier: 15.3.6.2.3
Parent bin: RNA biosynthesis > RNA polymerase II-dependent transcription > transcription termination > R-loop removal
